A KEGG organism pathway
Organism: Roseimaritima ulvae (Prokaryotes > Bacteria > Planctomycetota > Roseimaritima)
Derived from the reference map by orthology, which does not show that the pathway is active here.

Reactions
* alpha-D-Ribose 1,2-cyclic phosphate 5-phosphate => D-Ribose 1,5-bisphosphate. alpha-D-Ribose 1,2-cyclic phosphate 5-phosphate + H2O <=> D-Ribose 1,5-bisphosphate (R10205, EC 3.1.4.55). Catalysed by phosphoribosyl 1,2-cyclic phosphate phosphodiesterase: phnP (UC8_27820).
* N-Monomethyl-2-aminoethylphosphonate => Phosphonoacetaldehyde. N-Monomethyl-2-aminoethylphosphonate + Oxygen + H2O <=> Phosphonoacetaldehyde + Methylamine + Hydrogen peroxide (R13384, EC 1.5.3.27). Catalysed by 2-(methylaminoethyl)phosphonate oxidase: solA (UC8_31480).
* 2-Aminoethylphosphonate => Phosphonoacetaldehyde. 2-Aminoethylphosphonate + Oxygen + H2O <=> Phosphonoacetaldehyde + Ammonia + Hydrogen peroxide (R13389, EC 1.5.3.27). Catalysed by 2-(methylaminoethyl)phosphonate oxidase: solA.

This pathway is Phosphonate and phosphinate metabolism - Roseimaritima ulvae.
KEGG pathway rul00440
Class: Metabolism > Metabolism of other amino acids

Natural products containing carbon-phosphorous bonds, so-called C-P compounds, are derivatives of phosphonate and phosphinate with substitution of alkyl group for hydrogen of phosphorus-hydrogen bonds. C-P compounds have been found in many organisms, but only protists and bacteria, mostly Actinobacteria, have biosynthetic capacity. A common reaction in the biosynthetic pathway is C-P bond forming reaction from phosphoenolpyruvate (PEP) to phosphonopyruvate (PnPy) catalyzed by PEP phosphomutase. 2-Aminoethylphosphonate (AEP) is the most abundant C-P compound in the natural world. AEP derivatives include phosphonoprotein, phosphonoglycan, and phosphonolipid. Other known C-P compounds are bioactive substances used in medicine (antibiotics) and agriculture (herbicide) such as fosfomycin, FR-33289, rhizocticin, and bialaphos.
